Phosphatidylethanolamine biosynthesis in Agrobacterium tumefaciens str. B6

Class: Phospholipid metabolism. Proteins placed by automatic annotation (unreviewed entries).

Sub-pathway: phosphatidylethanolamine from CDP-diacylglycerol
Step 2 of 2: phosphatidylserine decarboxylase (EC 4.1.1.65). Genes: psd (AGR4A_Cc80097, A0A822V5T3)
  a 1,2-diacyl-sn-glycero-3-phospho-L-serine + H(+) = a 1,2-diacyl-sn-glycero-3-phosphoethanolamine + CO2 [RHEA:20828]
